A KEGG organism pathway
Organism: Miniopterus natalensis (Natal long-fingered bat) (Eukaryotes > Animals > Mammals > Chiroptera)
Genes are placed on KEGG's reference pathway by orthology. The organism may not use every step.

Interactions and regulation (reference wiring, genes placed by orthology)
  Key: -> activation, -| inhibition, => induced expression, =| repressed expression, --- binding, -+- dissociation, ..> indirect effect, -/- lost interaction, ... state change.
  CD80/CD86 -> CD28 (binding/association)
  107545174 [MHC2] group (107545174 [MHC2], 107536419 [MHC2], 107544122 [MHC2], 107542667 [MHC2], 107542672 [MHC2], 107542674 [MHC2], 107545091 [MHC2], 107545092 [MHC2]) -> 107531685 [TRAV] (binding/association)
  TNFSF13 -> TNFRSF13B; TNFRSF17 (binding/association)
  TNFSF13B -> TNFRSF13B; TNFRSF17 (binding/association)
  MADCAM1 --- ITGA4/ITGB7
  CXCL12 --- CXCR4
  CCL28 --- CCR10
  CCL25 --- CCR9
  CD40LG -> CD40 (binding/association)
  ICOSLG -> ICOS (binding/association)
  IL15 --- IL15RA
  LTBR -> MAP3K14

Genes
  CD80 (107527336): T-lymphocyte activation antigen CD80 [K05412]
  CD86 (107527343): T-lymphocyte activation antigen CD86 [K05413]
  107545174: HLA class II histocompatibility antigen, DQ beta 1 chain-like [K06752]
  107536419: DLA class II histocompatibility antigen, DR-1 beta chain [K06752]
  107544122: HLA class II histocompatibility antigen, DR alpha chain [K06752]
  107542667: LOW QUALITY PROTEIN: HLA class II histocompatibility antigen, DP beta 1 chain [K06752]
  107542672: HLA class II histocompatibility antigen, DM alpha chain isoform X1 [K06752]
  107542674: HLA class II histocompatibility antigen, DM beta chain [K06752]
  107545091: HLA class II histocompatibility antigen, DQ beta 1 chain-like [K06752]
  107545092: SLA class II histocompatibility antigen, DQ haplotype D alpha chain-like [K06752]
  CD28 (107524832): T-cell-specific surface glycoprotein CD28 [K06470]
  107531685: uncharacterized protein LOC107531685 [K10784]
  IL2 (107529760): interleukin-2 [K05429]
  IL4 (107525027): interleukin-4 [K05430]
  IL5 (107525025): interleukin-5 [K05428]
  IL6 (107540295): interleukin-6 [K05405]
  IL10 (107539442): interleukin-10 [K05443]
  TGFB1 (107534176): transforming growth factor beta-1 [K13375]
  TNFSF13 (107544615): tumor necrosis factor ligand superfamily member 13 [K05475]
  TNFSF13B (107530196): tumor necrosis factor ligand superfamily member 13B [K05476]
  TNFRSF13B (107539194): tumor necrosis factor receptor superfamily member 13B [K05150]
  TNFRSF17 (107525448): tumor necrosis factor receptor superfamily member 17 [K05153]
  AICDA (107543987): single-stranded DNA cytosine deaminase [K10989; EC 3.5.4.38]
  CD40 (107530873): tumor necrosis factor receptor superfamily member 5 isoform X1 [K03160]
  CD40LG (107539933): CD40 ligand [K03161]
  ICOS (107524793): inducible T-cell costimulator [K06713]
  ICOSLG (107537458): ICOS ligand [K06710]
  CCR9 (107529371): C-C chemokine receptor type 9 [K04184]
  ITGA4 (107546708): integrin alpha-4 [K06483]
  ITGB7 (107528299): integrin beta-7 [K06590]
  CXCL12 (107532553): stromal cell-derived factor 1 [K10031]
  CXCR4 (107531145): C-X-C chemokine receptor type 4 [K04189]
  CCL28 (107526276): C-C motif chemokine 28 [K05513]
  CCR10 (107528866): C-C chemokine receptor type 10 [K04185]
  CCL25 (107529902): C-C motif chemokine 25 [K13072]
  MADCAM1 (107538561): mucosal addressin cell adhesion molecule 1 [K06779]
  LTBR (107543972): LOW QUALITY PROTEIN: tumor necrosis factor receptor superfamily member 3 [K03159]
  MAP3K14 (107528876): mitogen-activated protein kinase kinase kinase 14 [K04466; EC 2.7.11.25]
  IL15 (107532491): interleukin-15 [K05433]
  IL15RA (107542422): interleukin-15 receptor subunit alpha [K05074]
  PIGR (107539473): polymeric immunoglobulin receptor [K13073]

Compounds on the reference map, across all species
Retinoate; 9-cis-Retinoic acid

Name of this pathway: Intestinal immune network for IgA production - Miniopterus natalensis (Natal long-fingered bat)
KEGG pathway mna04672
Class: Organismal Systems > Immune system

The intestine is the largest lymphoid tissue in the body. One striking feature of intestinal immunity is its ability to generate great amounts of noninflammatory immunoglobulin A (IgA) antibodies that serve as the first line of defense against microorganisms. The basic map of IgA production includes induction of mucosal B cells in the Peyer's patches, circulation through the bloodstream and homing to intestinal mucosa of IgA-commited plasma cells, and local antibody production for export across the intestinal membranes. Multiple cytokines, including TGF-{beta}, IL-10, IL-4, IL-5, and IL-6, are required to promote IgA class switching and terminal differentiation process of the B cells. Secreted IgA promotes immune exclusion by entrapping dietary antigens and microorganisms in the mucus and functions for neutralization of toxins and pathogenic microbes.

Related pathways
  Antigen processing and presentation; T cell receptor signaling pathway; B cell receptor signaling pathway; Leukocyte transendothelial migration
